AGORA2 Bifidobacterium scardovii JCM 12489: Nucleotide salvage pathway
Organism: Bifidobacterium scardovii JCM 12489
4 reactions and 3 genes.

1. Adenine Phosphoribosyltransferase, EC 2.4.2.7, 2.4.2.8
   Adenine + 5-Phospho-alpha-D-ribose 1-diphosphate => AMP + Diphosphate  (cytosol)
   Genes: g.239975.CDS.943

2. Guanine Phosphoribosyltransferase, EC 2.4.2.22, 2.4.2.7, 2.4.2.8
   Guanine + 5-Phospho-alpha-D-ribose 1-diphosphate => GMP + Diphosphate  (cytosol)
   Genes: g.239975.CDS.2300

3. Hypoxanthine Phosphoribosyltransferase (Hypoxanthine), EC 2.4.2.8
   Hypoxanthine + 5-Phospho-alpha-D-ribose 1-diphosphate => IMP + Diphosphate  (cytosol)
   Genes: g.239975.CDS.2300

4. uracil phosphoribosyltransferase, EC 2.4.2.9
   5-Phospho-alpha-D-ribose 1-diphosphate + uracil => Diphosphate + UMP  (cytosol)
   Genes: g.239975.CDS.240 and unknown gene